Bdellovibrio bacteriovorus MHI39

Carbohydrate-active enzymes of this genome, by CAZy family (locus or protein name [GenBank protein]).
Taxonomy ID: 959
Lineage: cellular organisms; Bacteria; Pseudomonadati; Bdellovibrionota; Bdellovibrionia; Bdellovibrionales; Pseudobdellovibrionaceae; Bdellovibrio
Glycoside Hydrolases (GH) in 15 proteins; GlycosylTransferases (GT) in 23 proteins; Carbohydrate Esterases (CE) in 3 proteins; Carbohydrate-Binding Modules (CBM) in 4 proteins

GH3 (2): AB1A77_17890 [XCX61733.1]; AB1A77_00685 (NagZ) [XCX61882.1]
GH13 (2): AB1A77_05585 [XCX62835.1]; AB1A77_10435 [XCX60279.1]
GH23 (8): AB1A77_02435 [XCX62225.1]; AB1A77_12445 [XCX60672.1]; AB1A77_05165 [XCX62752.1]; AB1A77_11285 [XCX60445.1]; AB1A77_14885 [XCX61149.1]; AB1A77_05845 [XCX62886.1]; AB1A77_15690 (MltF) [XCX61307.1]; AB1A77_16400 [XCX61448.1]
GH23+CBM50+CBM50+CBM50 (1): AB1A77_05170 [XCX62753.1]
GH171 (1): AB1A77_00710 [XCX61887.1]
GT2 (3): AB1A77_10395 [XCX60271.1]; AB1A77_07110 [XCX63131.1]; AB1A77_07940 [XCX63290.1]
GT4 (3): AB1A77_08510 [XCX63397.1]; AB1A77_03275 [XCX62390.1]; AB1A77_07735 [XCX63251.1]
GT9 (4): AB1A77_02825 [XCX62302.1]; AB1A77_02820 [XCX62301.1]; AB1A77_10850 [XCX60358.1]; AB1A77_06830 [XCX63077.1]
GT17 (1): AB1A77_07615 [XCX63228.1]
GT19 (1): AB1A77_06800 (LpxB) [XCX63071.1]
GT28 (1): AB1A77_14685 (MurG) [XCX61109.1]
GT30 (1): AB1A77_10855 [XCX60359.1]
GT51 (5): AB1A77_00660 (MtgA) [XCX61877.1]; AB1A77_13070 (MtgA) [XCX60793.1]; AB1A77_15365 [XCX61243.1]; AB1A77_01390 (PbpC) [XCX62019.1]; AB1A77_00750 [XCX61895.1]
GT119 (2): AB1A77_14690 (FtsW) [XCX61110.1]; AB1A77_11280 (RodA) [XCX60444.1]
GT121 (1): AB1A77_07625 [XCX63230.1]
GTnc (1): AB1A77_05155 [XCX62750.1]
CE4 (2): AB1A77_02165 [XCX62172.1]; AB1A77_15040 [XCX61179.1]
CE11 (1): AB1A77_11375 (LpxC) [XCX60463.1]
CBM48+GH13 (1): AB1A77_05605 [XCX62839.1]
CBM50 (1): AB1A77_11330 [XCX60454.1]
CBM92 (1): AB1A77_13320 [XCX60842.1]